Arginine biosynthesis - Hoeflea alexandrii
KEGG pathway hoax00220
Organism: Hoeflea alexandrii (Prokaryotes > Bacteria > Alphaproteobacteria > Hoeflea)
Projected from a reference pathway through KEGG orthologs, so not all of it need apply to this organism.
Only part of this genome's gene assignments is listed here.
Class: Metabolism > Amino acid metabolism

## Ornithine biosynthesis, glutamate => ornithine (module M00028, complete in this genome)
1) L-Glutamate => N-Acetyl-L-glutamate. Reaction R00259.
2) N-Acetyl-L-glutamate => N-Acetyl-L-glutamate 5-phosphate. ATP + N-Acetyl-L-glutamate <=> ADP + N-Acetyl-L-glutamate 5-phosphate (R02649, EC 2.7.2.8). Catalysed by acetylglutamate kinase: argB (ABWH89_01155).
3) N-Acetyl-L-glutamate 5-phosphate => N-Acetyl-L-glutamate 5-semialdehyde. N-Acetyl-L-glutamate 5-semialdehyde + Orthophosphate + NADP+ <=> N-Acetyl-L-glutamate 5-phosphate + NADPH + H+ (R03443, EC 1.2.1.38). Catalysed by N-acetyl-gamma-glutamyl-phosphate reductase: argC (ABWH89_17300).
4) N-Acetyl-L-glutamate 5-semialdehyde => N-Acetylornithine. Reaction R02283.
5) N-Acetylornithine => L-Ornithine. N-Acetylornithine + H2O <=> Acetate + L-Ornithine (R00669, EC 3.5.1.16). Catalysed by acetylornithine deacetylase: argE (ABWH89_21070).

## Ornithine-ammonia cycle (module M00978, partly present)
1) Ammonia => L-Glutamine. ATP + L-Glutamate + Ammonia <=> ADP + Orthophosphate + L-Glutamine (R00253, EC 6.3.1.2). Catalysed by glutamine synthetase: ABWH89_22735.
2) L-Glutamine => Carbamoyl phosphate. 2 ATP + L-Glutamine + HCO3- + H2O <=> 2 ADP + Orthophosphate + L-Glutamate + Carbamoyl phosphate (R00575, EC 6.3.5.5). Catalysed by carbamoyl-phosphate synthase large subunit: carB (ABWH89_09240); carbamoyl-phosphate synthase small subunit: carA (ABWH89_09300).
3) Carbamoyl phosphate => L-Citrulline. Carbamoyl phosphate + L-Ornithine <=> Orthophosphate + L-Citrulline (R01398, EC 2.1.3.3). Catalysed by ornithine carbamoyltransferase: argF (ABWH89_00470).
4) L-Citrulline => N-(L-Arginino)succinate. Reaction R01954.
5) N-(L-Arginino)succinate => L-Arginine. N-(L-Arginino)succinate <=> Fumarate + L-Arginine (R01086, EC 4.3.2.1). Catalysed by argininosuccinate lyase: argH (ABWH89_05350).
6) L-Arginine => CO2 + Ammonia. Reaction R13308.

## Further reactions
N-Acetyl-L-citrulline => L-Citrulline. N-Acetyl-L-citrulline + H2O <=> Acetate + L-Citrulline (R09107, EC 3.5.1.16). Catalysed by acetylornithine deacetylase: argE.
L-Arginine => L-Ornithine + Urea. L-Arginine + H2O <=> L-Ornithine + Urea (R00551, EC 3.5.3.1). Catalysed by arginase: rocF (ABWH89_22400).
L-Glutamine => Ammonia. L-Glutamine + H2O <=> L-Glutamate + Ammonia (R00256, EC 3.5.1.2, 6.3.5.5). Catalysed by carbamoyl-phosphate synthase large subunit: carB; carbamoyl-phosphate synthase small subunit: carA; phosphoribosylformylglycinamidine synthase subunit PurQ / glutaminase: purQ (ABWH89_13720).
Urea-1-carboxylate => CO2. Urea-1-carboxylate + H2O <=> 2 CO2 + 2 Ammonia (R00005, EC 3.5.1.54). Catalysed by allophanate hydrolase: atzF (ABWH89_21965).
Urea => Ammonia + HCO3-. Urea + 2 H2O <=> HCO3- + 2 Ammonia (R13420, EC 3.5.1.5). Catalysed by urease subunit alpha: ureC (ABWH89_20165).

## Modules complete in this genome
Ornithine biosynthesis, glutamate => ornithine (M00028)
